Pathway: Polyketide sugar unit biosynthesis - Archangium gephyra
KEGG pathway age00523
Organism: Archangium gephyra (Prokaryotes > Bacteria > Myxococcota > Archangium)
Derived from the reference map by orthology, which does not show that the pathway is active here.
Class: Metabolism > Metabolism of terpenoids and polyketides

dTDP-L-Rha biosynthesis, Glc-1P => dTDP-L-Rha (module M00793, complete in this genome):
Step 1: D-Glucose 1-phosphate => dTDP-glucose. dTTP + D-Glucose 1-phosphate <=> Diphosphate + dTDP-glucose (R02328, EC 2.7.7.24). Catalysed by glucose-1-phosphate thymidylyltransferase: AA314_04352.
Step 2: dTDP-glucose => dTDP-4-oxo-6-deoxy-D-glucose. dTDP-glucose <=> dTDP-4-oxo-6-deoxy-D-glucose + H2O (R06513, EC 4.2.1.46). Catalysed by dTDP-glucose 4,6-dehydratase: AA314_04350, AA314_05002.
Step 3: dTDP-4-oxo-6-deoxy-D-glucose <=> dTDP-4-dehydro-beta-L-rhamnose (R06514, EC 5.1.3.13). Catalysed by dTDP-4-dehydrorhamnose 3,5-epimerase: AA314_04353.
Step 4: dTDP-4-dehydro-beta-L-rhamnose => dTDP-L-rhamnose. dTDP-L-rhamnose + NADP+ <=> dTDP-4-dehydro-beta-L-rhamnose + NADPH + H+ (R02777, EC 1.1.1.133). Catalysed by dTDP-4-dehydrorhamnose reductase: AA314_04351.

Modules complete in this genome:
  dTDP-L-Rha biosynthesis, Glc-1P => dTDP-L-Rha (M00793)
